# Novobiocin biosynthesis - Desulfatibacillum aliphaticivorans
KEGG pathway dal00401
Organism: Desulfatibacillum aliphaticivorans (Prokaryotes > Bacteria > Thermodesulfobacteriota > Desulfatibacillum)
Genes are placed on KEGG's reference pathway by orthology. The organism may not use every step.
Class: Metabolism > Biosynthesis of other secondary metabolites

[Reactions]
L-Tyrosine <=> 3-(4-Hydroxyphenyl)pyruvate. L-Tyrosine + 2-Oxoglutarate <=> 3-(4-Hydroxyphenyl)pyruvate + L-Glutamate (R00734, EC 2.6.1.1, 2.6.1.9). Catalysed by aspartate aminotransferase: Dalk_3370; histidinol-phosphate aminotransferase: Dalk_0177, Dalk_0935; aspartate aminotransferase: Dalk_0567.
Prephenate => 3-(4-Hydroxyphenyl)pyruvate. Prephenate + NAD+ <=> 3-(4-Hydroxyphenyl)pyruvate + CO2 + NADH + H+ (R01728, EC 1.3.1.12). Catalysed by prephenate dehydrogenase: Dalk_1765.
